Valine, leucine, and isoleucine metabolism in Tropicimonas sediminicola DSM 29339
Subsystem of EMBL GEMs Tropicimonas sediminicola DSM 29339, a genome-scale metabolic model of Tropicimonas sediminicola DSM 29339. It holds 19 reactions and 22 genes.
The model file names no subsystems; reactions are grouped by the subsystem or pathway that their identifiers have in BiGG, VMH, KEGG or MetaCyc, so a group may be only a fragment of its pathway.

1. 3-hydroxyisobutyryl-CoA hydrolase (3HBCOAHL), EC 3.1.2.4
   H2O + (S)-3-Hydroxyisobutyryl-CoA => CoA + H+ + 3-Hydroxy-2-methylpropanoate  (cytosol)
   Genes: WP_089233859.1

2. 3-hydroxyisobutyrate dehydrogenase (HIBDkt), EC 1.1.1.35
   NAD+ + 3-Hydroxy-2-methylpropanoate => H+ + NADH + (S)-Methylmalonate semialdehyde  (cytosol)
   Genes: WP_089231684.1 or WP_089232816.1

3. Acetolactate synthase (ACLS), EC 2.2.1.6
   H+ + 2 Pyruvate => (S)-2-Acetolactate + CO2  (cytosol)
   Genes: WP_089231130.1 or (WP_089233057.1 and WP_089233059.1)

4. Ketol-acid reductoisomerase (2,3-dihydroxy-3-methylbutanoate) (KARA1), EC 1.1.1.86
   (R)-2,3-Dihydroxy-3-methylbutanoate + NADP+ <=> (S)-2-Acetolactate + H+ + NADPH  (cytosol)
   Genes: WP_089232442.1

5. Acyl CoA dehydrogenase  isobutyryl CoA (ACOADH2), EC 1.3.99.2
   O2 + 2 Isobutyryl-CoA => 2 H2O + 2 2-Methylprop-2-enoyl-CoA  (cytosol)
   Genes: WP_089232818.1

6. Dihydroxy-acid dehydratase (2,3-dihydroxy-3-methylbutanoate) (DHAD1), EC 4.2.1.9
   (R)-2,3-Dihydroxy-3-methylbutanoate => 3-Methyl-2-oxobutanoate + H2O  (cytosol)
   Genes: WP_089233526.1 or WP_089235359.1

7. 2-isopropylmalate synthase (IPPS), EC 2.3.3.13
   3-Methyl-2-oxobutanoate + Acetyl-CoA + H2O => 3-Carboxy-3-hydroxy-4-methylpentanoate + CoA + H+  (cytosol)
   Genes: WP_089233091.1 or WP_089234280.1

8. 2-isopropylmalate hydratase (IPPMIb), EC 4.2.1.33
   2-Isopropylmaleate + H2O <=> 3-Carboxy-3-hydroxy-4-methylpentanoate  (cytosol)
   Genes: WP_089230702.1 or (WP_089230699.1 and WP_089230702.1)

9. Valine transaminase (VALTA), EC 2.6.1.6
   2-Oxoglutarate + L-Valine <=> 3-Methyl-2-oxobutanoate + L-Glutamate  (cytosol)
   Genes: WP_089232128.1 or WP_089233148.1 or WP_089233681.1

10. Isoleucine transaminase (ILETA), EC 2.6.1.42
   2-Oxoglutarate + L-Isoleucine <=> (S)-3-Methyl-2-oxopentanoate + L-Glutamate  (cytosol)
   Genes: WP_089232128.1 or WP_089233681.1

11. Leucine transaminase (LEUTA), EC 2.6.1.67
   2-Oxoglutarate + L-Leucine <=> 4-Methyl-2-oxopentanoate + L-Glutamate  (cytosol)
   Genes: WP_089233148.1

12. Leucine transaminase (irreversible) (LEUTAi), EC 2.6.1.67
   4-Methyl-2-oxopentanoate + L-Glutamate => 2-Oxoglutarate + L-Leucine  (cytosol)
   Genes: WP_089232128.1 or WP_089233681.1

13. 3-isopropylmalate dehydrogenase (IPMD), EC 1.1.1.85
   3-Carboxy-2-hydroxy-4-methylpentanoate + NAD+ => 3-Carboxy-4-methyl-2-oxopentanoate + H+ + NADH  (cytosol)
   Genes: WP_089230695.1 or WP_089235036.1

14. 2-Oxo-4-methyl-3-carboxypentanoate decarboxylation (OMCDC), EC 1.1.1.85
   3-Carboxy-4-methyl-2-oxopentanoate + H+ => 4-Methyl-2-oxopentanoate + CO2  (cytosol)
   Genes: none (spontaneous)

15. 3-isopropylmalate dehydratase (IPPMIa), EC 4.2.1.33
   3-Carboxy-2-hydroxy-4-methylpentanoate <=> 2-Isopropylmaleate + H2O  (cytosol)
   Genes: WP_089230702.1 or (WP_089230699.1 and WP_089230702.1)

16. L-threonine deaminase (THRD_L), EC 4.3.1.19
   L-Threonine => 2-Oxobutanoate + Ammonium  (cytosol)
   Genes: WP_089230884.1 or WP_089232764.1 or WP_089234677.1

17. 2-aceto-2-hydroxybutanoate synthase (ACHBS), EC 2.2.1.6
   2-Oxobutanoate + H+ + Pyruvate => (S)-2-Aceto-2-hydroxybutanoate + CO2  (cytosol)
   Genes: WP_089233057.1 and WP_089233059.1

18. Ketol-acid reductoisomerase (2-Acetolactate) (KARA2), EC 1.1.1.86
   (S)-2-Aceto-2-hydroxybutanoate + H+ + NADPH <=> (R)-2,3-Dihydroxy-3-methylpentanoate + NADP+  (cytosol)
   Genes: WP_089232442.1

19. Dihydroxy-acid dehydratase (2,3-dihydroxy-3-methylpentanoate) (DHAD2), EC 4.2.1.9
   (R)-2,3-Dihydroxy-3-methylpentanoate => (S)-3-Methyl-2-oxopentanoate + H2O  (cytosol)
   Genes: WP_089233526.1 or WP_089235359.1

Genes: WP_089233859.1, WP_089233057.1, WP_089233059.1, WP_089231130.1, WP_089232818.1, WP_089233526.1, WP_089235359.1, WP_089231684.1, WP_089232816.1, WP_089232128.1, WP_089233681.1, WP_089230695.1, WP_089235036.1, WP_089230702.1, WP_089230699.1, WP_089233091.1, WP_089234280.1, WP_089232442.1, WP_089233148.1, WP_089230884.1, WP_089232764.1, WP_089234677.1